Organism: Desulfosudis oleivorans Hxd3. Proteins placed by automatic annotation (unreviewed entries).

Sub-pathway: isocitrate from oxaloacetate
Step 1 of 2: citrate synthase (unknown stereospecificity) (EC 2.3.3.16); citrate (Si)-synthase (EC 2.3.3.1). Genes: Dole_0026 (A8ZRR9), Dole_1063 (A8ZX17)
  oxaloacetate + acetyl-CoA + H2O = citrate + CoA + H(+) [RHEA:16845]
Step 2 of 2: aconitate hydratase (EC 4.2.1.3); 2-methylisocitrate dehydratase (EC 4.2.1.99). Genes: Dole_1003 (A8ZWK5)
  citrate = D-threo-isocitrate [RHEA:10336]
  (2S,3R)-3-hydroxybutane-1,2,3-tricarboxylate = 2-methyl-cis-aconitate + H2O [RHEA:17941]

Sub-pathway: succinate from succinyl-CoA (ligase route)
Step 1 of 1: succinate--CoA ligase (ADP-forming) (EC 6.2.1.5); succinate--CoA ligase (GDP-forming) (EC 6.2.1.4). Genes: sucD (Dole_0073, A8ZRW6)
  succinate + ATP + CoA = succinyl-CoA + ADP + phosphate [RHEA:17661]
  GTP + succinate + CoA = succinyl-CoA + GDP + phosphate [RHEA:22120]

Pathway: tricarboxylic acid cycle (carbohydrate metabolism) in Desulfosudis oleivorans Hxd3.
